Fatty acid biosynthesis - Aequoribacter fuscus
KEGG pathway afus00061
Organism: Aequoribacter fuscus (Prokaryotes > Bacteria > other Gammaproteobacteria > Aequoribacter)
Derived from the reference map by orthology, which does not show that the pathway is active here.
Class: Metabolism > Lipid metabolism

[Fatty acid biosynthesis, elongation (module M00083, complete in this genome)]
1. Acetyl-[acyl-carrier protein] + Malonyl-[acyl-carrier protein] => Acetoacetyl-[acp]. Acetyl-[acyl-carrier protein] + Malonyl-[acyl-carrier protein] <=> Acetoacetyl-[acp] + CO2 + Acyl-carrier protein (R04355, EC 2.3.1.179, 2.3.1.41). Catalysed by 3-oxoacyl-[acyl-carrier-protein] synthase I: EYZ66_02050; 3-oxoacyl-[acyl-carrier-protein] synthase II: fabF (EYZ66_06685).
2. Acetoacetyl-[acp] <=> (3R)-3-Hydroxybutanoyl-[acyl-carrier protein]. (3R)-3-Hydroxybutanoyl-[acyl-carrier protein] + NADP+ <=> Acetoacetyl-[acp] + NADPH + H+ (R04533, EC 1.1.1.100). Catalysed by 3-oxoacyl-[acyl-carrier protein] reductase: EYZ66_03425, EYZ66_03110, EYZ66_04605, EYZ66_04995, fabG (EYZ66_06675), EYZ66_06880, EYZ66_07135, EYZ66_11495, EYZ66_12895, EYZ66_13790.
3. (3R)-3-Hydroxybutanoyl-[acyl-carrier protein] <=> But-2-enoyl-[acyl-carrier protein]. (3R)-3-Hydroxybutanoyl-[acyl-carrier protein] <=> But-2-enoyl-[acyl-carrier protein] + H2O (R04428, EC 4.2.1.59). Catalysed by 3-hydroxyacyl-[acyl-carrier protein] dehydratase / trans-2-decenoyl-[acyl-carrier protein] isomerase: fabA (EYZ66_02055); 3-hydroxyacyl-[acyl-carrier-protein] dehydratase: fabZ (EYZ66_05155).
4. But-2-enoyl-[acyl-carrier protein] <=> Butyryl-[acp]. Butyryl-[acp] + NAD+ <=> But-2-enoyl-[acyl-carrier protein] + NADH + H+ (R04429, EC 1.3.1.9). Catalysed by enoyl-[acyl-carrier protein] reductase / trans-2-enoyl-CoA reductase (NAD+): EYZ66_04570; enoyl-[acyl-carrier protein] reductase II: EYZ66_09340.
5. Butyryl-[acp] + Malonyl-[acyl-carrier protein] => 3-Oxohexanoyl-[acp]. Butyryl-[acp] + Malonyl-[acyl-carrier protein] <=> 3-Oxohexanoyl-[acp] + CO2 + Acyl-carrier protein (R04952, EC 2.3.1.179, 2.3.1.41). Catalysed by 3-oxoacyl-[acyl-carrier-protein] synthase I: EYZ66_02050; 3-oxoacyl-[acyl-carrier-protein] synthase II: fabF.
6. 3-Oxohexanoyl-[acp] <=> (3R)-3-Hydroxyhexanoyl-[acyl-carrier protein]. (3R)-3-Hydroxyhexanoyl-[acyl-carrier protein] + NADP+ <=> 3-Oxohexanoyl-[acp] + NADPH + H+ (R04953, EC 1.1.1.100). Catalysed by 3-oxoacyl-[acyl-carrier protein] reductase: EYZ66_03425, EYZ66_03110, EYZ66_04605, EYZ66_04995, fabG, EYZ66_06880, EYZ66_07135, EYZ66_11495, EYZ66_12895, EYZ66_13790.
7. (3R)-3-Hydroxyhexanoyl-[acyl-carrier protein] <=> trans-Hex-2-enoyl-[acp]. (3R)-3-Hydroxyhexanoyl-[acyl-carrier protein] <=> trans-Hex-2-enoyl-[acp] + H2O (R04954, EC 4.2.1.59). Catalysed by 3-hydroxyacyl-[acyl-carrier protein] dehydratase / trans-2-decenoyl-[acyl-carrier protein] isomerase: fabA; 3-hydroxyacyl-[acyl-carrier-protein] dehydratase: fabZ.
8. trans-Hex-2-enoyl-[acp] <=> Hexanoyl-[acp]. Hexanoyl-[acp] + NAD+ <=> trans-Hex-2-enoyl-[acp] + NADH + H+ (R04955, EC 1.3.1.9). Catalysed by enoyl-[acyl-carrier protein] reductase / trans-2-enoyl-CoA reductase (NAD+): EYZ66_04570; enoyl-[acyl-carrier protein] reductase II: EYZ66_09340.
9. Hexanoyl-[acp] + Malonyl-[acyl-carrier protein] => 3-Oxooctanoyl-[acp]. Hexanoyl-[acp] + Malonyl-[acyl-carrier protein] <=> 3-Oxooctanoyl-[acp] + CO2 + Acyl-carrier protein (R04957, EC 2.3.1.179, 2.3.1.41). Catalysed by 3-oxoacyl-[acyl-carrier-protein] synthase I: EYZ66_02050; 3-oxoacyl-[acyl-carrier-protein] synthase II: fabF.
10. 3-Oxooctanoyl-[acp] <=> (3R)-3-Hydroxyoctanoyl-[acyl-carrier protein]. (3R)-3-Hydroxyoctanoyl-[acyl-carrier protein] + NADP+ <=> 3-Oxooctanoyl-[acp] + NADPH + H+ (R04536, EC 1.1.1.100). Catalysed by 3-oxoacyl-[acyl-carrier protein] reductase: EYZ66_03425, EYZ66_03110, EYZ66_04605, EYZ66_04995, fabG, EYZ66_06880, EYZ66_07135, EYZ66_11495, EYZ66_12895, EYZ66_13790.
11. (3R)-3-Hydroxyoctanoyl-[acyl-carrier protein] <=> trans-Oct-2-enoyl-[acp]. (3R)-3-Hydroxyoctanoyl-[acyl-carrier protein] <=> trans-Oct-2-enoyl-[acp] + H2O (R04537, EC 4.2.1.59). Catalysed by 3-hydroxyacyl-[acyl-carrier protein] dehydratase / trans-2-decenoyl-[acyl-carrier protein] isomerase: fabA; 3-hydroxyacyl-[acyl-carrier-protein] dehydratase: fabZ.
12. trans-Oct-2-enoyl-[acp] <=> Octanoyl-[acp]. Octanoyl-[acp] + NAD+ <=> trans-Oct-2-enoyl-[acp] + NADH + H+ (R04958, EC 1.3.1.9). Catalysed by enoyl-[acyl-carrier protein] reductase / trans-2-enoyl-CoA reductase (NAD+): EYZ66_04570; enoyl-[acyl-carrier protein] reductase II: EYZ66_09340.
13. Octanoyl-[acp] + Malonyl-[acyl-carrier protein] => 3-Oxodecanoyl-[acp]. Octanoyl-[acp] + Malonyl-[acyl-carrier protein] <=> 3-Oxodecanoyl-[acp] + CO2 + Acyl-carrier protein (R04960, EC 2.3.1.179, 2.3.1.41). Catalysed by 3-oxoacyl-[acyl-carrier-protein] synthase I: EYZ66_02050; 3-oxoacyl-[acyl-carrier-protein] synthase II: fabF.
14. 3-Oxodecanoyl-[acp] <=> (3R)-3-Hydroxydecanoyl-[acyl-carrier protein]. (3R)-3-Hydroxydecanoyl-[acyl-carrier protein] + NADP+ <=> 3-Oxodecanoyl-[acp] + NADPH (R04534, EC 1.1.1.100). Catalysed by 3-oxoacyl-[acyl-carrier protein] reductase: EYZ66_03425, EYZ66_03110, EYZ66_04605, EYZ66_04995, fabG, EYZ66_06880, EYZ66_07135, EYZ66_11495, EYZ66_12895, EYZ66_13790.
15. (3R)-3-Hydroxydecanoyl-[acyl-carrier protein] <=> trans-Dec-2-enoyl-[acp]. (3R)-3-Hydroxydecanoyl-[acyl-carrier protein] <=> trans-Dec-2-enoyl-[acp] + H2O (R04535, EC 4.2.1.59). Catalysed by 3-hydroxyacyl-[acyl-carrier protein] dehydratase / trans-2-decenoyl-[acyl-carrier protein] isomerase: fabA; 3-hydroxyacyl-[acyl-carrier-protein] dehydratase: fabZ.
16. trans-Dec-2-enoyl-[acp] <=> Decanoyl-[acp]. Decanoyl-[acp] + NAD+ <=> trans-Dec-2-enoyl-[acp] + NADH + H+ (R04961, EC 1.3.1.9). Catalysed by enoyl-[acyl-carrier protein] reductase / trans-2-enoyl-CoA reductase (NAD+): EYZ66_04570; enoyl-[acyl-carrier protein] reductase II: EYZ66_09340.
17. Decanoyl-[acp] + Malonyl-[acyl-carrier protein] => 3-Oxododecanoyl-[acp]. Decanoyl-[acp] + Malonyl-[acyl-carrier protein] <=> 3-Oxododecanoyl-[acp] + CO2 + Acyl-carrier protein (R04963, EC 2.3.1.179, 2.3.1.41). Catalysed by 3-oxoacyl-[acyl-carrier-protein] synthase I: EYZ66_02050; 3-oxoacyl-[acyl-carrier-protein] synthase II: fabF.
18. 3-Oxododecanoyl-[acp] <=> (3R)-3-Hydroxydodecanoyl-[acyl-carrier protein]. (3R)-3-Hydroxydodecanoyl-[acyl-carrier protein] + NADP+ <=> 3-Oxododecanoyl-[acp] + NADPH + H+ (R04964, EC 1.1.1.100). Catalysed by 3-oxoacyl-[acyl-carrier protein] reductase: EYZ66_03425, EYZ66_03110, EYZ66_04605, EYZ66_04995, fabG, EYZ66_06880, EYZ66_07135, EYZ66_11495, EYZ66_12895, EYZ66_13790.
19. (3R)-3-Hydroxydodecanoyl-[acyl-carrier protein] <=> trans-Dodec-2-enoyl-[acp]. (3R)-3-Hydroxydodecanoyl-[acyl-carrier protein] <=> trans-Dodec-2-enoyl-[acp] + H2O (R04965, EC 4.2.1.59). Catalysed by 3-hydroxyacyl-[acyl-carrier protein] dehydratase / trans-2-decenoyl-[acyl-carrier protein] isomerase: fabA; 3-hydroxyacyl-[acyl-carrier-protein] dehydratase: fabZ.
20. trans-Dodec-2-enoyl-[acp] <=> Dodecanoyl-[acyl-carrier protein]. Dodecanoyl-[acyl-carrier protein] + NAD+ <=> trans-Dodec-2-enoyl-[acp] + NADH + H+ (R04724, EC 1.3.1.9). Catalysed by enoyl-[acyl-carrier protein] reductase / trans-2-enoyl-CoA reductase (NAD+): EYZ66_04570; enoyl-[acyl-carrier protein] reductase II: EYZ66_09340.
21. Dodecanoyl-[acyl-carrier protein] + Malonyl-[acyl-carrier protein] => 3-Oxotetradecanoyl-[acp]. Dodecanoyl-[acyl-carrier protein] + Malonyl-[acyl-carrier protein] <=> 3-Oxotetradecanoyl-[acp] + CO2 + Acyl-carrier protein (R04726, EC 2.3.1.179, 2.3.1.41). Catalysed by 3-oxoacyl-[acyl-carrier-protein] synthase I: EYZ66_02050; 3-oxoacyl-[acyl-carrier-protein] synthase II: fabF.
22. 3-Oxotetradecanoyl-[acp] <=> (3R)-3-Hydroxytetradecanoyl-[acyl-carrier protein]. (3R)-3-Hydroxytetradecanoyl-[acyl-carrier protein] + NADP+ <=> 3-Oxotetradecanoyl-[acp] + NADPH + H+ (R04566, EC 1.1.1.100). Catalysed by 3-oxoacyl-[acyl-carrier protein] reductase: EYZ66_03425, EYZ66_03110, EYZ66_04605, EYZ66_04995, fabG, EYZ66_06880, EYZ66_07135, EYZ66_11495, EYZ66_12895, EYZ66_13790.
23. (3R)-3-Hydroxytetradecanoyl-[acyl-carrier protein] <=> trans-Tetradec-2-enoyl-[acp]. (3R)-3-Hydroxytetradecanoyl-[acyl-carrier protein] <=> trans-Tetradec-2-enoyl-[acp] + H2O (R04568, EC 4.2.1.59). Catalysed by 3-hydroxyacyl-[acyl-carrier protein] dehydratase / trans-2-decenoyl-[acyl-carrier protein] isomerase: fabA; 3-hydroxyacyl-[acyl-carrier-protein] dehydratase: fabZ.
24. trans-Tetradec-2-enoyl-[acp] <=> Tetradecanoyl-[acp]. Tetradecanoyl-[acp] + NAD+ <=> trans-Tetradec-2-enoyl-[acp] + NADH + H+ (R04966, EC 1.3.1.9). Catalysed by enoyl-[acyl-carrier protein] reductase / trans-2-enoyl-CoA reductase (NAD+): EYZ66_04570; enoyl-[acyl-carrier protein] reductase II: EYZ66_09340.
25. Tetradecanoyl-[acp] + Malonyl-[acyl-carrier protein] => 3-Oxohexadecanoyl-[acp]. Tetradecanoyl-[acp] + Malonyl-[acyl-carrier protein] <=> 3-Oxohexadecanoyl-[acp] + CO2 + Acyl-carrier protein (R04968, EC 2.3.1.179, 2.3.1.41). Catalysed by 3-oxoacyl-[acyl-carrier-protein] synthase I: EYZ66_02050; 3-oxoacyl-[acyl-carrier-protein] synthase II: fabF.
26. 3-Oxohexadecanoyl-[acp] <=> (3R)-3-Hydroxypalmitoyl-[acyl-carrier protein]. (3R)-3-Hydroxypalmitoyl-[acyl-carrier protein] + NADP+ <=> 3-Oxohexadecanoyl-[acp] + NADPH + H+ (R04543, EC 1.1.1.100). Catalysed by 3-oxoacyl-[acyl-carrier protein] reductase: EYZ66_03425, EYZ66_03110, EYZ66_04605, EYZ66_04995, fabG, EYZ66_06880, EYZ66_07135, EYZ66_11495, EYZ66_12895, EYZ66_13790.
27. (3R)-3-Hydroxypalmitoyl-[acyl-carrier protein] <=> trans-Hexadec-2-enoyl-[acp]. (3R)-3-Hydroxypalmitoyl-[acyl-carrier protein] <=> trans-Hexadec-2-enoyl-[acp] + H2O (R04544, EC 4.2.1.59). Catalysed by 3-hydroxyacyl-[acyl-carrier protein] dehydratase / trans-2-decenoyl-[acyl-carrier protein] isomerase: fabA; 3-hydroxyacyl-[acyl-carrier-protein] dehydratase: fabZ.
28. trans-Hexadec-2-enoyl-[acp] <=> Hexadecanoyl-[acp]. Hexadecanoyl-[acp] + NAD+ <=> trans-Hexadec-2-enoyl-[acp] + NADH + H+ (R04969, EC 1.3.1.9). Catalysed by enoyl-[acyl-carrier protein] reductase / trans-2-enoyl-CoA reductase (NAD+): EYZ66_04570; enoyl-[acyl-carrier protein] reductase II: EYZ66_09340.

[Fatty acid biosynthesis, initiation (module M00082, complete in this genome)]
1. Acetyl-CoA <=> Malonyl-CoA. ATP + Acetyl-CoA + HCO3- <=> ADP + Orthophosphate + Malonyl-CoA (R00742, EC 6.4.1.2). Catalysed by acetyl-CoA carboxylase, biotin carboxylase subunit: accC (EYZ66_00680); acetyl-CoA carboxylase carboxyl transferase subunit alpha: EYZ66_09855; acetyl-CoA carboxylase carboxyl transferase subunit beta: EYZ66_05695; acetyl-CoA carboxylase biotin carboxyl carrier protein: EYZ66_00685.
2. Malonyl-CoA => Malonyl-[acyl-carrier protein]. Malonyl-CoA + Acyl-carrier protein <=> CoA + Malonyl-[acyl-carrier protein] (R01626, EC 2.3.1.39). Catalysed by [acyl-carrier-protein] S-malonyltransferase: fabD (EYZ66_06670).
3. From the substrate of step 1: Acetyl-CoA => Acetyl-[acyl-carrier protein]. Reaction R01624. No gene is listed for this step.
4. Acetyl-[acyl-carrier protein] + Malonyl-[acyl-carrier protein] => Acetoacetyl-[acp]. Reaction R04355 (EYZ66_02050, fabF), as in step 1 of module M00083.
- Alternative to steps 3-4: Acetyl-CoA + Malonyl-[acyl-carrier protein] => Acetoacetyl-[acp]. Acetyl-CoA + Malonyl-[acyl-carrier protein] <=> Acetoacetyl-[acp] + CoA + CO2 (R10707, EC 2.3.1.180). Catalysed by acetoacetyl-[acyl-carrier protein] synthase: EYZ66_05210.

[Further reactions]
- Hexadecanoic acid => Palmitoyl-CoA. ATP + Hexadecanoic acid + CoA <=> AMP + Palmitoyl-CoA + Diphosphate (R01280, EC 6.2.1.3). Catalysed by long-chain-fatty-acid---CoA ligase: EYZ66_01395, EYZ66_01580, EYZ66_05850, EYZ66_08555, EYZ66_11270, EYZ66_11515.
- Acyl-[acyl-carrier protein] + Malonyl-[acyl-carrier protein] => 3-Oxoacyl-[acyl-carrier protein]. Acyl-[acyl-carrier protein] + Malonyl-[acyl-carrier protein] <=> 3-Oxoacyl-[acyl-carrier protein] + CO2 + Acyl-carrier protein (R02768, EC 2.3.1.179, 2.3.1.41). Catalysed by 3-oxoacyl-[acyl-carrier-protein] synthase I: EYZ66_02050; 3-oxoacyl-[acyl-carrier-protein] synthase II: fabF.
- 3-Oxoacyl-[acyl-carrier protein] <=> (3R)-3-Hydroxyacyl-[acyl-carrier protein]. (3R)-3-Hydroxyacyl-[acyl-carrier protein] + NADP+ <=> 3-Oxoacyl-[acyl-carrier protein] + NADPH + H+ (R02767, EC 1.1.1.100). Catalysed by 3-oxoacyl-[acyl-carrier protein] reductase: EYZ66_03425, EYZ66_03110, EYZ66_04605, EYZ66_04995, fabG, EYZ66_06880, EYZ66_07135, EYZ66_11495, EYZ66_12895, EYZ66_13790.
- (3R)-3-Hydroxyacyl-[acyl-carrier protein] <=> trans-2,3-Dehydroacyl-[acyl-carrier protein]. (3R)-3-Hydroxyacyl-[acyl-carrier protein] <=> trans-2,3-Dehydroacyl-[acyl-carrier protein] + H2O (R10208, EC 4.2.1.59). Catalysed by 3-hydroxyacyl-[acyl-carrier protein] dehydratase / trans-2-decenoyl-[acyl-carrier protein] isomerase: fabA; 3-hydroxyacyl-[acyl-carrier-protein] dehydratase: fabZ.
- trans-2,3-Dehydroacyl-[acyl-carrier protein] <=> Acyl-[acyl-carrier protein]. Acyl-[acyl-carrier protein] + NAD+ <=> trans-2,3-Dehydroacyl-[acyl-carrier protein] + NADH + H+ (R01403, EC 1.3.1.9). Catalysed by enoyl-[acyl-carrier protein] reductase / trans-2-enoyl-CoA reductase (NAD+): EYZ66_04570; enoyl-[acyl-carrier protein] reductase II: EYZ66_09340.
- Hexadecanoyl-[acp] + Malonyl-[acyl-carrier protein] => 3-Oxostearoyl-[acp]. Hexadecanoyl-[acp] + Malonyl-[acyl-carrier protein] <=> 3-Oxostearoyl-[acp] + Acyl-carrier protein + CO2 (R07762, EC 2.3.1.179, 2.3.1.41). Catalysed by 3-oxoacyl-[acyl-carrier-protein] synthase I: EYZ66_02050; 3-oxoacyl-[acyl-carrier-protein] synthase II: fabF.
- 3-Oxostearoyl-[acp] <=> (3R)-3-Hydroxyoctadecanoyl-[acyl-carrier protein]. 3-Oxostearoyl-[acp] + NADPH + H+ <=> (3R)-3-Hydroxyoctadecanoyl-[acyl-carrier protein] + NADP+ (R07763, EC 1.1.1.100). Catalysed by 3-oxoacyl-[acyl-carrier protein] reductase: EYZ66_03425, EYZ66_03110, EYZ66_04605, EYZ66_04995, fabG, EYZ66_06880, EYZ66_07135, EYZ66_11495, EYZ66_12895, EYZ66_13790.
- (3R)-3-Hydroxyoctadecanoyl-[acyl-carrier protein] <=> (2E)-Octadecenoyl-[acp]. (3R)-3-Hydroxyoctadecanoyl-[acyl-carrier protein] <=> (2E)-Octadecenoyl-[acp] + H2O (R07764, EC 2.3.1.-, 4.2.1.-). Catalysed by 3-hydroxyacyl-[acyl-carrier-protein] dehydratase: fabZ.
- (2E)-Octadecenoyl-[acp] <=> Octadecanoyl-[acyl-carrier protein]. (2E)-Octadecenoyl-[acp] + NADH + H+ <=> Octadecanoyl-[acyl-carrier protein] + NAD+ (R07765, EC 1.3.1.9). Catalysed by enoyl-[acyl-carrier protein] reductase II: EYZ66_09340.
- trans-Dec-2-enoyl-[acp] <=> cis-Dec-3-enoyl-[acp] (R07639, EC 5.3.3.14). Catalysed by 3-hydroxyacyl-[acyl-carrier protein] dehydratase / trans-2-decenoyl-[acyl-carrier protein] isomerase: fabA.
- Long-chain fatty acid => Long-chain acyl-CoA. ATP + Long-chain fatty acid + CoA <=> AMP + Diphosphate + Long-chain acyl-CoA (R00390, EC 6.2.1.3). Catalysed by long-chain-fatty-acid---CoA ligase: EYZ66_01395, EYZ66_01580, EYZ66_05850, EYZ66_08555, EYZ66_11270, EYZ66_11515.

[Other genes on the map]
- EYZ66_06680: acyl carrier protein [K02078]

[Modules complete in this genome]
- beta-Oxidation, acyl-CoA synthesis (M00086)
- Fatty acid biosynthesis, initiation (M00082)
- Fatty acid biosynthesis, elongation (M00083)
